Regulon: Sp_127650_nrid targets
Species: Spinacia oleracea
Database: PlantRegMap
Method: promoter scan with the factor's binding motif, no further support

Genes with the motif in their promoter (242):
Sp_000030_dhux, Sp_000390_oduk, Sp_000740_kpzu, Sp_002540_pmhp, Sp_002900_giis, Sp_004950_nutn, Sp_005020_gmns, Sp_005760_gptu, Sp_006180_dejj, Sp_007580_scac, Sp_010130_wdsq, Sp_010140_gzse, Sp_010660_fyio, Sp_013250_gtdq, Sp_013560_yfce, Sp_014950_gxnw, Sp_015250_agko, Sp_015811z724, Sp_018130_ydao, Sp_019140_njgh, Sp_020540_dgeo, Sp_020650_jghu, Sp_021230_ntwc, Sp_021610_powa, Sp_022680_tnpp,
Sp_023010_ecqs, Sp_023670_yioy, Sp_023820_onzi, Sp_025520_qyrf, Sp_025670_tair, Sp_028700_pank, Sp_028890_tkcw, Sp_029140_omrg, Sp_030830_ghtp, Sp_031120_wfop, Sp_031530_inhm, Sp_033671z1213, Sp_033700_izij, Sp_033731z1227, Sp_035740_azsq, Sp_039141z1474, Sp_040710_niik, Sp_041840_eohx, Sp_042330_kiwa, Sp_042700_hcjg, Sp_045290_zmxd, Sp_048890_qmyh, Sp_051200_yuof, Sp_051400_djno, Sp_052050_ywuc,
Sp_054310_wokh, Sp_054530_kfmj, Sp_056301z2028, Sp_057110_asyi, Sp_057270_jteo, Sp_057340_mrdx, Sp_057590_cskf, Sp_057970_mrqh, Sp_061720_qrku, Sp_062230_pwqa, Sp_063240_hahx, Sp_063801z2254, Sp_064880_zunm, Sp_065870_iwor, Sp_066090_ywgd, Sp_066410_tkyk, Sp_069480_wmou, Sp_070361z2446, Sp_070851z2464, Sp_074360_tfku, Sp_074430_fcwp, Sp_074780_azie, Sp_075090_ueam, Sp_076890_tmws, Sp_079600_wkxz,
Sp_081060_eoth, Sp_081451z2847, Sp_081501z2855, Sp_083770_occj, Sp_085451z3020, Sp_085591z3029, Sp_086800_wews, Sp_087160_xmzu, Sp_087980_jchk, Sp_088480_wzoy, Sp_090540_opgz, Sp_091010_rqdw, Sp_091430_dsmc, Sp_091481z3242, Sp_094470_tahp, Sp_097590_megw, Sp_097840_txih, Sp_098711z3562, Sp_101310_qitr, Sp_101520_mndq, Sp_101680_jotg, Sp_103010_ortt, Sp_103161z3737, Sp_103430_zcmy, Sp_104901z3800,
Sp_105200_smra, Sp_105350_ujxr, Sp_105810_uftm, Sp_106560_tkfx, Sp_107211z3896, Sp_107261z3945, Sp_107330_kuud, Sp_110061z4096, Sp_110500_hzun, Sp_112810_ngdr, Sp_113800_xchw, Sp_114920_omtz, Sp_115460_rynk, Sp_116741z4448, Sp_118240_drge, Sp_119311z4531, Sp_122360_dtqq, Sp_124150_fzgj, Sp_124810_yoik, Sp_125131z4734, Sp_125911z4763, Sp_126050_udqo, Sp_129560_ytqz, Sp_129611z4934, Sp_136070_fjio,
Sp_137060_gcsr, Sp_137110_eznw, Sp_138600_dhjd, Sp_139620_unqq, Sp_141550_dcsg, Sp_144500_pget, Sp_146351z5692, Sp_146730_yrgt, Sp_147061z5728, Sp_149741z5886, Sp_152830_nwyi, Sp_153021z6042, Sp_153280_twmo, Sp_154231z6102, Sp_154530_xzdn, Sp_154741z6120, Sp_155111z6178, Sp_155371z6199, Sp_155500_eufs, Sp_155570_pcha, Sp_157490_ydqo, Sp_157560_hiix, Sp_159020_igmi, Sp_159610_ppdi, Sp_159880_aaqf,
Sp_159901z6566, Sp_161661z6665, Sp_162100_zons, Sp_163370_hgda, Sp_164281z6878, Sp_164301z6966, Sp_164301z6967, Sp_165950_cjhe, Sp_166830_tofk, Sp_167150_njcj, Sp_168381z7396, Sp_172041z7691, Sp_172600_gzcu, Sp_172860_dqiq, Sp_175900_axic, Sp_177870_fmxe, Sp_179880_qdnz, Sp_180320_prhk, Sp_181050_magq, Sp_183250_icax, Sp_183830_ryep, Sp_184101z8834, Sp_187071z9106, Sp_187770_rjyo, Sp_187810_tgdo,
Sp_188990_czng, Sp_189170_cznj, Sp_189411z9410, Sp_189450_znzt, Sp_189950_eitc, Sp_190100_ozwe, Sp_190361z9637, Sp_190580_kgfr, Sp_190640_wqrh, Sp_191070_yypw, Sp_191390_opya, Sp_191821z9758, Sp_192501z9909, Sp_195261z10188, Sp_196490_pymz, Sp_197770_cqua, Sp_198830_qqgg, Sp_201321z11077, Sp_201551z11107, Sp_202370_qord, Sp_202741z11237, Sp_203981z11667, Sp_204180_qxsw, Sp_204210_ehye, Sp_205550_yngr,
Sp_207120_uhfw, Sp_207371z12159, Sp_208071z12793, Sp_208181z13001, Sp_208181z13044, Sp_208251z13604, Sp_208251z13612, Sp_208331z13666, Sp_208331z13703, Sp_208391z13877, Sp_208391z13882, Sp_208471z14072, Sp_208471z14073, Sp_208491z14164, Sp_208560_kgxr, Sp_208571z14320, Sp_208571z14374, Sp_208591z14494, Sp_208591z14503, Sp_208611z14607, Sp_208630_scas, Sp_208661z14648, Sp_208661z14664, Sp_208691z14759, Sp_208771z14863,
Sp_208781z14916, Sp_208821z15164, Sp_208821z15249, Sp_208871z15314, Sp_208951z15451, Sp_209071z15686, Sp_209121z15806, Sp_209761z16538, Sp_209831z16599, Sp_209961z16706, Sp_210461z17099, Sp_211271z17436, Sp_211611z17629, Sp_212311z17918, Sp_212461z17980, Sp_214481z18381, Sp_216170_eafc
